Siroheme biosynthesis in Vibrio toranzoniae

Class: Porphyrin-containing compound metabolism. Proteins placed by automatic annotation (unreviewed entries).

Sub-pathway: sirohydrochlorin from precorrin-2
Step 1 of 1: precorrin-2 dehydrogenase (EC 1.3.1.76). Genes: APQ14_04885 (A0A109D9S8)
  precorrin-2 + NAD(+) = sirohydrochlorin + NADH + 2 H(+) [RHEA:15613]

Not placed at a step:
Other members. Genes: APQ14_17840 (A0A109DBT3)
